Acetoin degradation in Paenibacillus zeisoli

Class: Ketone degradation. Proteins placed by automatic annotation (unreviewed entries).

Other members. Genes: EJP77_04645 (A0A3S1BWY2)
